Peptidoglycan recycling in Eikenella longinqua

Class: Cell wall biogenesis. Proteins placed by automatic annotation (unreviewed entries).

Member: anhydro-N-acetylmuramic acid kinase (EC 2.7.1.170). Genes: anmK (A7P95_06210, A0A1A9RXF8)
  1,6-anhydro-N-acetyl-beta-muramate + ATP + H2O = N-acetyl-D-muramate 6-phosphate + ADP + H(+) [RHEA:24952]
Member: UDP-N-acetylmuramate L-alanyl-gamma-D-glutamyl-meso-2,6-diaminoheptanedioate ligase (EC 6.3.2.45). Genes: mpl (A7P95_07495, A0A1A9RU98)
  UDP-N-acetyl-alpha-D-muramate + L-alanyl-gamma-D-glutamyl-meso-2,6-diaminopimelate + ATP = UDP-N-acetyl-alpha-D-muramoyl-L-alanyl-gamma-D-glutamyl-meso-2,6-diaminopimelate + ADP + phosphate + H(+) [RHEA:29563]
Other members. Genes: nagZ (A7P95_04215, A0A1A9RYT8)
